A KEGG organism pathway
Organism: Dyadobacter pollutisoli (Prokaryotes > Bacteria > Bacteroidota > Dyadobacter)
Derived from the reference map by orthology, which does not show that the pathway is active here.

Reaction sequence 1 (genes listed for only part of it)
Step 1: Malonyl-[acyl-carrier protein] => Malonyl-[acp] methyl ester. Reaction R09543. No gene is listed for this step.
Step 2: Malonyl-[acp] methyl ester => 3-Ketoglutaryl-[acp] methyl ester. Malonyl-[acp] methyl ester + Malonyl-[acyl-carrier protein] <=> 3-Ketoglutaryl-[acp] methyl ester + CO2 + Acyl-carrier protein (R10115, EC 2.3.1.179, 2.3.1.41). Catalysed by 3-oxoacyl-[acyl-carrier-protein] synthase I: ON006_02860, ON006_14190, ON006_14205, ON006_14230; 3-oxoacyl-[acyl-carrier-protein] synthase II: fabF (ON006_25730), fabF (ON006_31150).
Step 3: 3-Ketoglutaryl-[acp] methyl ester => 3-Hydroxyglutaryl-[acp] methyl ester. 3-Ketoglutaryl-[acp] methyl ester + NADPH + H+ <=> 3-Hydroxyglutaryl-[acp] methyl ester + NADP+ (R10116, EC 1.1.1.100). Catalysed by 3-oxoacyl-[acyl-carrier protein] reductase: fabG (ON006_14235), fabG (ON006_17200), ON006_20920, ON006_29445.
Step 4: 3-Hydroxyglutaryl-[acp] methyl ester => Enoylglutaryl-[acp] methyl ester. 3-Hydroxyglutaryl-[acp] methyl ester <=> Enoylglutaryl-[acp] methyl ester + H2O (R10117, EC 4.2.1.59). Catalysed by 3-hydroxyacyl-[acyl-carrier-protein] dehydratase: ON006_14170.
Step 5: Enoylglutaryl-[acp] methyl ester => Glutaryl-[acp] methyl ester. Enoylglutaryl-[acp] methyl ester + NADPH + H+ <=> Glutaryl-[acp] methyl ester + NADP+ (R10118, EC 1.3.1.10). Catalysed by enoyl-[acyl-carrier protein] reductase I: ON006_24230.
Step 6: Glutaryl-[acp] methyl ester => 3-Ketopimeloyl-[acp] methyl ester. Glutaryl-[acp] methyl ester + Malonyl-[acyl-carrier protein] <=> 3-Ketopimeloyl-[acp] methyl ester + CO2 + Acyl-carrier protein (R10119, EC 2.3.1.179, 2.3.1.41). Catalysed by 3-oxoacyl-[acyl-carrier-protein] synthase I: ON006_02860, ON006_14190, ON006_14205, ON006_14230; 3-oxoacyl-[acyl-carrier-protein] synthase II: fabF.
Step 7: 3-Ketopimeloyl-[acp] methyl ester => 3-Hydroxypimeloyl-[acp] methyl ester. 3-Ketopimeloyl-[acp] methyl ester + NADPH + H+ <=> 3-Hydroxypimeloyl-[acp] methyl ester + NADP+ (R10120, EC 1.1.1.100). Catalysed by 3-oxoacyl-[acyl-carrier protein] reductase: fabG, ON006_20920, ON006_29445.
Step 8: 3-Hydroxypimeloyl-[acp] methyl ester => Enoylpimeloyl-[acp] methyl ester. 3-Hydroxypimeloyl-[acp] methyl ester <=> Enoylpimeloyl-[acp] methyl ester + H2O (R10121, EC 4.2.1.59). Catalysed by 3-hydroxyacyl-[acyl-carrier-protein] dehydratase: ON006_14170.
Step 9: Enoylpimeloyl-[acp] methyl ester => Pimeloyl-[acyl-carrier protein] methyl ester. Enoylpimeloyl-[acp] methyl ester + NADPH + H+ <=> Pimeloyl-[acyl-carrier protein] methyl ester + NADP+ (R10122, EC 1.3.1.10). Catalysed by enoyl-[acyl-carrier protein] reductase I: ON006_24230.
Step 10: Pimeloyl-[acyl-carrier protein] methyl ester => Pimeloyl-[acyl-carrier protein]. Reaction R09725. No gene is listed for this step.

Further reactions
Pimeloyl-[acyl-carrier protein] => 8-Amino-7-oxononanoate. Pimeloyl-[acyl-carrier protein] + L-Alanine <=> 8-Amino-7-oxononanoate + Acyl-carrier protein + CO2 (R10124, EC 2.3.1.47). Catalysed by 8-amino-7-oxononanoate synthase: ON006_25600.
Pimeloyl-CoA => 8-Amino-7-oxononanoate. Pimeloyl-CoA + L-Alanine <=> 8-Amino-7-oxononanoate + CoA + CO2 (R03210, EC 2.3.1.47). Catalysed by 8-amino-7-oxononanoate synthase: ON006_25600.
Biotin => Biotinyl-5'-AMP. ATP + Biotin <=> Diphosphate + Biotinyl-5'-AMP (R01074, EC 6.3.4.15). Catalysed by BirA family transcriptional regulator, biotin operon repressor / biotin---[acetyl-CoA-carboxylase] ligase: ON006_18375.
Biotinyl-5'-AMP => Holo-[carboxylase]. Biotinyl-5'-AMP + Apo-[carboxylase] <=> AMP + Holo-[carboxylase] (R05145, EC 6.3.4.15). Catalysed by BirA family transcriptional regulator, biotin operon repressor / biotin---[acetyl-CoA-carboxylase] ligase: ON006_18375.

Other genes on the map
ON006_17020: pyridoxal phosphate-dependent aminotransferase family protein [K00654; EC 2.3.1.50]

The pathway described above: Biotin metabolism - Dyadobacter pollutisoli
KEGG pathway dpf00780
Class: Metabolism > Metabolism of cofactors and vitamins

Biotin (vitamin H or vitamin B7) is the essential cofactor of biotin-dependent carboxylases, such as pyruvate carboxylase and acetyl-CoA carboxylase. Mammals cannot synthesize biotin, while in bacteria, fungi, and plants it is synthesized from pimelate thioester through different pathways. In E. coli and many organisms, pimelate thioester is derived from malonyl-ACP. The pathway starts with the methylation to malonyl-ACP methyl ester, followed by the fatty acid chain elongation cycle to form pimeloyl-ACP methyl ester, which is then demethylated to form pimeloyl-ACP. Pimeloyl-ACP is converted to biotin through the final four steps in the biotin bicyclic ring assembly, which are conserved among biotin-producing organisms. In B. subtilis, biotin is derived from pimeloyl-ACP formed by oxidative cleavage of long-chain acyl-ACPs. Some bacteria synthesize biotin from pimeloyl-CoA derived from pimelate. Biotin is covalently attached to biotin-dependent carboxylase by biotin protein ligase, also known as holocarboxylase synthase in mammals, to form an active holocarboxylase. After degradation of the biotinylated carboxylase into biocytin, it is further degraded by biotinidase to release free biotin, which is recycled in holocarboxylase synthesis. Biotin is catabolized by beta-oxidation of the valeric acid side chain or oxidation of sulfur in the heterocyclic ring.
